NAD(+) biosynthesis in Nonomuraea jabiensis

Class: Cofactor biosynthesis. Proteins placed by automatic annotation (unreviewed entries).

Sub-pathway: iminoaspartate from L-aspartate (oxidase route)
Step 1 of 1: L-aspartate oxidase (EC 1.4.3.16); nicotinate-nucleotide diphosphorylase (carboxylating) (EC 2.4.2.19). Genes: HD596_002434 (A0A7W9L9Q0)
  L-aspartate + O2 = iminosuccinate + H2O2 [RHEA:25876]
  nicotinate beta-D-ribonucleotide + CO2 + diphosphate = quinolinate + 5-phospho-alpha-D-ribose 1-diphosphate + 2 H(+) [RHEA:12733]

Sub-pathway: nicotinate D-ribonucleotide from nicotinate
Step 1 of 1: nicotinate phosphoribosyltransferase (EC 6.3.4.21). Genes: HD596_004676 (A0A7W9G636)
  5-phospho-alpha-D-ribose 1-diphosphate + nicotinate + ATP + H2O = nicotinate beta-D-ribonucleotide + ADP + phosphate + diphosphate [RHEA:36163]

Sub-pathway: deamido-NAD(+) from nicotinate D-ribonucleotide
Step 1 of 1: nicotinate-nucleotide adenylyltransferase (EC 2.7.7.18). Genes: nadD (HD596_012159, A0A7W9GKB9)
  nicotinate beta-D-ribonucleotide + ATP + H(+) = deamido-NAD(+) + diphosphate [RHEA:22860]

Sub-pathway: NAD(+) from deamido-NAD(+) (L-Gln route)
Step 1 of 1: NAD(+) synthase (glutamine-hydrolyzing) (EC 6.3.5.1). Genes: nadE (HD596_006240, A0A7W9G969)
  deamido-NAD(+) + L-glutamine + ATP + H2O = L-glutamate + AMP + diphosphate + NAD(+) + H(+) [RHEA:24384]

Sub-pathway: quinolinate from L-kynurenine
Step 2 of 3: kynureninase (EC 3.7.1.3). Genes: kynU (HD596_002388, A0A7W9L9J3)
  L-kynurenine + H2O = anthranilate + L-alanine + H(+) [RHEA:16813]
  3-hydroxy-L-kynurenine + H2O = 3-hydroxyanthranilate + L-alanine + H(+) [RHEA:25143]

Sub-pathway: quinolinate from iminoaspartate
Step 1 of 1: quinolinate synthase (EC 2.5.1.72). Genes: nadA (HD596_006334, A0A7W9LDH0)
  iminosuccinate + dihydroxyacetone phosphate = quinolinate + phosphate + 2 H2O + H(+) [RHEA:25888]
